Tyrosine metabolism - Mycolicibacterium neoaurum NRRL B-3805
KEGG pathway myn00350
Organism: Mycolicibacterium neoaurum NRRL B-3805 (Prokaryotes > Bacteria > Actinomycetota > Mycolicibacterium)
Derived from the reference map by orthology, which does not show that the pathway is active here.
Class: Metabolism > Amino acid metabolism

[Reactions]
* L-Tyrosine <=> 3-(4-Hydroxyphenyl)pyruvate. L-Tyrosine + 2-Oxoglutarate <=> 3-(4-Hydroxyphenyl)pyruvate + L-Glutamate (R00734, EC 2.6.1.9). Catalysed by histidinol-phosphate aminotransferase: MyAD_00220, MyAD_13665, MyAD_17850.
* Homogentisate => 4-Maleylacetoacetate. Homogentisate + Oxygen <=> 4-Maleylacetoacetate (R02519, EC 1.13.11.5). Catalysed by homogentisate 1,2-dioxygenase: MyAD_09370.
* Tyramine => 4-Hydroxyphenylacetaldehyde. Tyramine + H2O + Oxygen <=> 4-Hydroxyphenylacetaldehyde + Ammonia + Hydrogen peroxide (R02382, EC 1.4.3.21, 1.4.3.4). Catalysed by monoamine oxidase: MyAD_09200, MyAD_23970; primary-amine oxidase: MyAD_14225.
* 4-Hydroxyphenylacetaldehyde => 4-Hydroxyphenylethanol. 4-Hydroxyphenylethanol + NAD+ <=> 4-Hydroxyphenylacetaldehyde + NADH + H+ (R04304, EC 1.1.1.90). Catalysed by aryl-alcohol dehydrogenase: MyAD_09190, MyAD_13625.
* Succinate semialdehyde => Succinate. Succinate semialdehyde + NAD+ + H2O <=> Succinate + NADH + H+ (R00713, EC 1.2.1.16). Catalysed by succinate-semialdehyde dehydrogenase / glutarate-semialdehyde dehydrogenase: MyAD_16405, MyAD_16445, MyAD_21345, MyAD_22115.
* Succinate semialdehyde => Succinate. Succinate semialdehyde + NADP+ + H2O <=> Succinate + NADPH + H+ (R00714, EC 1.2.1.16, 1.2.1.79). Catalysed by succinate-semialdehyde dehydrogenase / glutarate-semialdehyde dehydrogenase: MyAD_16405, MyAD_16445, MyAD_21345, MyAD_22115.
* Dopamine => 3,4-Dihydroxyphenylacetaldehyde. Dopamine + H2O + Oxygen <=> 3,4-Dihydroxyphenylacetaldehyde + Ammonia + Hydrogen peroxide (R04300, EC 1.4.3.21, 1.4.3.4). Catalysed by monoamine oxidase: MyAD_09200, MyAD_23970; primary-amine oxidase: MyAD_14225.
* 3-Methoxytyramine => 3-Methoxy-4-hydroxyphenylacetaldehyde. 3-Methoxytyramine + H2O + Oxygen <=> 3-Methoxy-4-hydroxyphenylacetaldehyde + Hydrogen peroxide + Ammonia (R04890, EC 1.4.3.4). Catalysed by monoamine oxidase: MyAD_09200, MyAD_23970.
* L-Noradrenaline => 3,4-Dihydroxymandelaldehyde. L-Noradrenaline + H2O + Oxygen <=> 3,4-Dihydroxymandelaldehyde + Ammonia + Hydrogen peroxide (R02532, EC 1.4.3.4). Catalysed by monoamine oxidase: MyAD_09200, MyAD_23970.
* L-Normetanephrine => 3-Methoxy-4-hydroxyphenylglycolaldehyde. L-Normetanephrine + H2O + Oxygen <=> 3-Methoxy-4-hydroxyphenylglycolaldehyde + Ammonia + Hydrogen peroxide (R04893, EC 1.4.3.4). Catalysed by monoamine oxidase: MyAD_09200, MyAD_23970.
* L-Adrenaline => 3,4-Dihydroxymandelaldehyde. L-Adrenaline + H2O + Oxygen <=> 3,4-Dihydroxymandelaldehyde + Methylamine + Hydrogen peroxide (R02919, EC 1.4.3.4). Catalysed by monoamine oxidase: MyAD_09200, MyAD_23970.
* L-Metanephrine => 3-Methoxy-4-hydroxyphenylglycolaldehyde. L-Metanephrine + H2O + Oxygen <=> 3-Methoxy-4-hydroxyphenylglycolaldehyde + Hydrogen peroxide + Methylamine (R04894, EC 1.4.3.4). Catalysed by monoamine oxidase: MyAD_09200, MyAD_23970.
* 3,4-Dihydroxyphenylethyleneglycol <=> 3,4-Dihydroxymandelaldehyde. 3,4-Dihydroxyphenylethyleneglycol + NAD+ <=> 3,4-Dihydroxymandelaldehyde + NADH + H+ (R04880, EC 1.1.1.1). Catalysed by S-(hydroxymethyl)glutathione dehydrogenase / alcohol dehydrogenase: MyAD_01480, MyAD_23420, MyAD_22910; alcohol dehydrogenase, propanol-preferring: MyAD_16650.

[Compounds on the reference map, across all species]
Pyruvate; Succinate; L-Tyrosine; Fumarate; Phenol; Acetoacetate; Succinate semialdehyde; 3,4-Dihydroxy-L-phenylalanine; Tyramine; Hydroquinone; Homogentisate; L-Noradrenaline; 2,5-Dihydroxybenzoate; 4-Hydroxyphenylacetate; L-Adrenaline; 4-Coumarate; Dopaquinone; 4-Maleylacetoacetate; 3,5-Diiodo-L-tyrosine; 4-Fumarylacetoacetate; 3,4-Dihydroxyphenylacetate; 3-(4-Hydroxyphenyl)pyruvate; Maleic acid; L-Dopachrome; Thyroxine; Rosmarinate; Maleylpyruvate; N-Methyltyramine; Triiodothyronine; 3-Fumarylpyruvate; 3-Iodo-L-tyrosine; 2-Oxohept-3-enedioate; 4-Chlorophenylacetate; Dopamine; 4-Hydroxyphenylacetaldehyde; (R)-3-(4-Hydroxyphenyl)lactate; 3,4-Dihydroxyphenylacetaldehyde; 3-(3,4-Dihydroxyphenyl)pyruvate; 5-Carboxy-2-oxohept-3-enedioate; 5,6-Dihydroxyindole-2-carboxylate; 5-Carboxymethyl-2-hydroxymuconate; 3-Amino-3-(4-hydroxyphenyl)propanoate; 2-Hydroxy-5-carboxymethylmuconate semialdehyde; 4-(L-Alanin-3-yl)-2-hydroxy-cis,cis-muconate 6-semialdehyde; 5-(L-Alanin-3-yl)-2-hydroxy-cis,cis-muconate 6-semialdehyde; 4-Hydroxyphenylacetyl-CoA; 2-Hydroxy-3-(4-hydroxyphenyl)propenoate; 3,4-Dihydroxyphenylethyleneglycol; 3,4-Dihydroxymandelaldehyde; 5,6-Dihydroxyindole; Indole-5,6-quinone; 3,4-Dihydroxymandelate; 3-Methoxy-4-hydroxyphenylacetaldehyde; Homovanillate; 3-Methoxy-4-hydroxyphenylglycolaldehyde; 3-Methoxy-4-hydroxymandelate; Gentisate aldehyde; 3-Methoxytyramine; L-Metanephrine; L-Normetanephrine; 3-Hydroxyphenylacetate; 3-Methoxy-4-hydroxyphenylethyleneglycol; 4-Hydroxyphenylacetylglutamic acid; p-Hydroxyphenylacetylglycine; 2-Hydroxyhepta-2,4-dienedioate; 2-Carboxy-2,3-dihydro-5,6-dihydroxyindole; 4-Hydroxyphenylethanol; Salidroside; Stizolobate; Stizolobinate; Hordenine; 2,4-Dihydroxyhept-2-enedioate; 3,4-Dihydroxyphenylpropanoate; Cysteinyldopa; Phaeomelanin; Eumelanin; 5,6-Indolequinone-2-carboxylic acid; (R)-3-(3,4-Dihydroxyphenyl)lactate

[Related pathways]
* Citrate cycle (TCA cycle); Phenylalanine metabolism; Phenylalanine, tyrosine and tryptophan biosynthesis; Pyruvate metabolism; Dioxin degradation; Butanoate metabolism
